Organism: Streptomyces antimycoticus. Proteins placed by automatic annotation (unreviewed entries).

Member: coproporphyrinogen III oxidase (coproporphyrin-forming) (EC 1.3.3.15). Genes: hemY (SANT12839_070330, A0A4D4KAG8)
  coproporphyrinogen III + 3 O2 = coproporphyrin III + 3 H2O2 [RHEA:43436]

Pathway: protoheme biosynthesis (porphyrin-containing compound metabolism) in Streptomyces antimycoticus.
